Pathway: Glutathione metabolism - Thermodesulfovibrio autotrophicus
KEGG pathway taut00480
Organism: Thermodesulfovibrio autotrophicus (Prokaryotes > Bacteria > Nitrospirota > Thermodesulfovibrio)
Genes are placed on KEGG's reference pathway by orthology. The organism may not use every step.
Class: Metabolism > Metabolism of other amino acids

Reactions:
- L-Ornithine => Putrescine. L-Ornithine <=> Putrescine + CO2 (R00670, EC 4.1.1.17). Catalysed by ornithine decarboxylase: V4D30_09290.
- Putrescine => Spermidine. S-Adenosylmethioninamine + Putrescine <=> 5'-Methylthioadenosine + Spermidine (R01920, EC 2.5.1.16). Catalysed by spermidine synthase: speE (V4D30_06865), speE (V4D30_09295).
- Cadaverine => Aminopropylcadaverine. S-Adenosylmethioninamine + Cadaverine <=> 5'-Methylthioadenosine + Aminopropylcadaverine (R08359, EC 2.5.1.16). Catalysed by spermidine synthase: speE.
